# Exopolysaccharide biosynthesis - Pseudomonas wenzhouensis
KEGG pathway pwz00543
Organism: Pseudomonas wenzhouensis (Prokaryotes > Bacteria > other Gammaproteobacteria > Pseudomonas)
Genes are placed on KEGG's reference pathway by orthology. The organism may not use every step.
Class: Metabolism > Glycan biosynthesis and metabolism

Extracellular polysaccharides or exopolysaccharides (EPS) are diverse macromolecules synthesized by microorganisms and secreted into the surrounding environment. Major parts of biofilms for bacterial communities are formed by exopolysaccharides, such as colonic acid, alginate, Psl polysaccharide, poly-N-acetyl-glucosamine and vibrio polysaccharide. Other examples of EPSs include amylovoran and stewartan in plant-pathogenic bacteria, as well as industrially used xanthan.

Genes:
* alg8 (J7655_04685): mannuronan synthase [K19290; EC 2.4.1.33]
* J7655_04680: PilZ domain-containing protein [K19291; EC 2.4.1.33]
* J7655_04650: MBOAT family protein [K19294]
* J7655_04645: alginate O-acetyltransferase [K19295]
* J7655_04640: alginate O-acetyltransferase AlgF [K19296]
* J7655_04660: alginate O-acetyltransferase [K19293]
* cysE (J7655_15785): serine O-acetyltransferase [K00640; EC 2.3.1.30]
